MapMan bin: Amino acid metabolism > degradation > branched-chain amino acid > isoleucine
Species: Avicennia marina
Database: MapMan bin assignment (PLAZA 5.0)
Identifier: 4.2.7.7
Parent bin: Amino acid metabolism > degradation > branched-chain amino acid
Child terms with annotated genes: Amino acid metabolism > degradation > branched-chain amino acid > isoleucine > 3-hydroxypropionate dehydrogenase (1)

Amino acid metabolism > degradation > branched-chain amino acid > isoleucine > 3-hydroxypropionate dehydrogenase (1):
MSTRG.16297
